CDP-diacylglycerol biosynthesis in Aromatoleum aromaticum EbN1

Class: Phospholipid metabolism. Proteins placed by automatic annotation (unreviewed entries).

Sub-pathway: CDP-diacylglycerol from sn-glycerol 3-phosphate
Step 3 of 3: phosphatidate cytidylyltransferase (EC 2.7.7.41). Genes: cdsA (ebA5992, Q5NZH0)
  a 1,2-diacyl-sn-glycero-3-phosphate + CTP + H(+) = a CDP-1,2-diacyl-sn-glycerol + diphosphate [RHEA:16229]
